CD38: predicted functional interactions
Reactome functional interaction network. Organism: Homo sapiens.

- CD38 has a predicted functional interaction (classifier score) with CD3E (0.88), LCK (0.94).